UMP biosynthesis via de novo pathway in Holdemanella biformis DSM 3989

Class: Pyrimidine metabolism. Proteins placed by automatic annotation (unreviewed entries).

Sub-pathway: (S)-dihydroorotate from bicarbonate
Step 1 of 3: carbamoyl-phosphate synthase (glutamine-hydrolyzing) (EC 6.3.5.5); glutaminase (EC 3.5.1.2). Genes: carA (EUBIFOR_02320, B7CDN7), carA (EUBIFOR_02325, B7CDP2)
  hydrogencarbonate + L-glutamine + 2 ATP + H2O = carbamoyl phosphate + L-glutamate + 2 ADP + phosphate + 2 H(+) [RHEA:18633]
  L-glutamine + H2O = L-glutamate + NH4(+) [RHEA:15889]
Step 1 of 3: carbamoyl-phosphate synthase (glutamine-hydrolyzing) (EC 6.3.5.5); carbamoyl-phosphate synthase (ammonia) (EC 6.3.4.16). Genes: carB (EUBIFOR_02319, B7CDN6), carB (EUBIFOR_02324, B7CDP1)
  hydrogencarbonate + L-glutamine + 2 ATP + H2O = carbamoyl phosphate + L-glutamate + 2 ADP + phosphate + 2 H(+) [RHEA:18633]
  hydrogencarbonate + NH4(+) + 2 ATP = carbamoyl phosphate + 2 ADP + phosphate + 2 H(+) [RHEA:18029]
Step 2 of 3: aspartate carbamoyltransferase (EC 2.1.3.2). Genes: pyrB (EUBIFOR_02327, B7CDP4)
  carbamoyl phosphate + L-aspartate = N-carbamoyl-L-aspartate + phosphate + H(+) [RHEA:20013]
Step 3 of 3: dihydroorotase (EC 3.5.2.3). Genes: pyrC (EUBIFOR_02326, B7CDP3)
  (S)-dihydroorotate + H2O = N-carbamoyl-L-aspartate + H(+) [RHEA:24296]

Sub-pathway: orotate from (S)-dihydroorotate (NAD(+) route)
Step 1 of 1: dihydroorotate dehydrogenase (NAD(+)) (EC 1.3.1.14). Genes: pyrD (EUBIFOR_02322, B7CDN9)
  (S)-dihydroorotate + NAD(+) = orotate + NADH + H(+) [RHEA:13513]
  (S)-dihydroorotate + A = orotate + AH2 [RHEA:18073]

Sub-pathway: UMP from orotate
Step 1 of 2: orotate phosphoribosyltransferase (EC 2.4.2.10). Genes: pyrE (EUBIFOR_01670, B7CBU5)
  orotidine 5'-phosphate + diphosphate = orotate + 5-phospho-alpha-D-ribose 1-diphosphate [RHEA:10380]
Step 2 of 2: orotidine-5'-phosphate decarboxylase (EC 4.1.1.23). Genes: pyrF (EUBIFOR_02321, B7CDN8)
  orotidine 5'-phosphate + H(+) = UMP + CO2 [RHEA:11596]

Not placed at a step:
Other members. Genes: pyrK (EUBIFOR_02323, B7CDP0)
